Protein lipoylation via exogenous pathway in Listeria grayi DSM 20601

Class: Protein modification. Proteins placed by automatic annotation (unreviewed entries).

Sub-pathway: protein N(6)-(lipoyl)lysine from lipoate
Step 1 of 2: lipoate--protein ligase (EC 6.3.1.20). Genes: lplA (HMPREF0556_11662, D7UZY2), lplA2 (HMPREF0556_11840, D7V0S3)
  L-lysyl-[lipoyl-carrier protein] + (R)-lipoate + ATP = N(6)-[(R)-lipoyl]-L-lysyl-[lipoyl-carrier protein] + AMP + diphosphate + H(+) [RHEA:49288]
Step 2 of 2: lipoyl amidotransferase (EC 2.3.1.200). Genes: lipL (HMPREF0556_11274, D7UVP0)
  N(6)-[(R)-lipoyl]-L-lysyl-[glycine-cleavage complex H protein] + L-lysyl-[lipoyl-carrier protein] = L-lysyl-[glycine-cleavage complex H protein] + N(6)-[(R)-lipoyl]-L-lysyl-[lipoyl-carrier protein] [RHEA:16413]
